# NEXMIF
Organism: Homo sapiens
Evidence: text mining, prediction, high-throughput screens or automatic expansion of pathway diagrams; not curated as such by hand
Identifier: Q5QGS0
Protein name: Neurite extension and migration factor

Text-mined or predicted regulation:
- Transcription factors without a cited paper, each regulates transcription of NEXMIF: CTCF, E2F4, FOXA1, SOX2, TFAP2C [PAZAR, DoRothEA confidence D]

Intercellular roles and location: intracellular